S-adenosylmethioninamine biosynthesis in Podarcis muralis

Class: Amine and polyamine biosynthesis. Proteins placed by automatic annotation (unreviewed entries).

Sub-pathway: S-adenosylmethioninamine from S-adenosyl-L-methionine
Step 1 of 1: adenosylmethionine decarboxylase (EC 4.1.1.50). Genes: AMD1 (A0A670HZ85)
  S-adenosyl-L-methionine + H(+) = S-adenosyl 3-(methylsulfanyl)propylamine + CO2 [RHEA:15981]
